KBase model GCF_000251105.1: Glycine, serine and threonine metabolism
Organism: Methanocella conradii HZ254
13 reactions and 13 genes.
The model file names no subsystems; reactions are grouped by the subsystem or pathway that their identifiers have in BiGG, VMH, KEGG or MetaCyc, so a group may be only a fragment of its pathway.

1. ATP:L-aspartate 4-phosphotransferase, EC 2.7.2.4
   ATP + L-Aspartate ⇌ ADP + 4-Phospho-L-aspartate  (cytosol)
   Genes: MTC_RS07670

2. L-Aspartate-4-semialdehyde:NADP+ oxidoreductase (phosphorylating), EC 1.2.1.11
   NADPH + H+ + 4-Phospho-L-aspartate → NADP + Phosphate + L-Aspartate4-semialdehyde  (cytosol)
   Genes: asd [MTC_RS01805]

3. L-Homoserine:NAD+ oxidoreductase, EC 1.1.1.3
   NAD + L-Homoserine ⇌ NADH + H+ + L-Aspartate4-semialdehyde  (cytosol)
   Genes: MTC_RS09380

4. L-Homoserine:NADP+ oxidoreductase, EC 1.1.1.3
   NADP + L-Homoserine ⇌ NADPH + H+ + L-Aspartate4-semialdehyde  (cytosol)
   Genes: MTC_RS09380

5. ATP:(R)-glycerate 3-phosphotransferase, EC 2.7.1.31
   ATP + Glycerate ⇌ ADP + H+ + 3-Phosphoglycerate  (cytosol)
   Genes: MTC_RS07330

6. 3-Phospho-D-glycerate:NAD+ 2-oxidoreductase, EC 1.1.1.95
   NAD + 3-Phosphoglycerate ⇌ NADH + H+ + 3-Phosphonooxypyruvate  (cytosol)
   Genes: serA [MTC_RS00245]

7. 3-Phosphoserine:2-oxoglutarate aminotransferase, EC 2.6.1.52
   L-Glutamate + 3-Phosphonooxypyruvate → 2-Oxoglutarate + phosphoserine  (cytosol)

8. O-phospho-L-serine phosphohydrolase, EC 3.1.3.3
   H2O + phosphoserine → Phosphate + L-Serine  (cytosol)
   Genes: serB [MTC_RS03425] and MTC_RS03430

9. 5,10-Methylenetetrahydrofolate:glycine hydroxymethyltransferase, EC 2.1.2.1
   H2O + Glycine + 5-10-Methylenetetrahydrofolate ⇌ L-Serine + Tetrahydrofolate  (cytosol)
   Genes: glyA [MTC_RS03420]

10. L-serine hydro-lyase [adding 1-C-(indol-3-yl)glycerol 3-phosphate; L-tryptophan and glyceraldehyde-3-phosphate-forming], EC 4.2.1.20
   L-Serine + Indoleglycerol phosphate → H2O + L-Tryptophan + Glyceraldehyde3-phosphate  (cytosol)
   Genes: trpA [MTC_RS01905] and trpB [MTC_RS01900]

11. ATP:L-homoserine O-phosphotransferase, EC 2.7.1.39
   ATP + L-Homoserine ⇌ ADP + H+ + O-Phospho-L-homoserine  (cytosol)
   Genes: MTC_RS05000

12. O-phospho-L-homoserine phosphate-lyase (adding water;L-threonine-forming), EC 4.2.3.1, 4.2.99.2
   H2O + O-Phospho-L-homoserine → Phosphate + L-Threonine  (cytosol)
   Genes: thrC [MTC_RS09190] and thrC [MTC_RS10070]

13. L-cystathionine cysteine-lyase (deaminating; 2-oxobutanoate-forming), EC 4.4.1.1
   H2O + Cystathionine → NH3 + L-Cysteine + 2-Oxobutyrate  (cytosol)
   Genes: MTC_RS08005